# Propanoate metabolism - Fulvivirga ulvae
KEGG pathway fua00640
Organism: Fulvivirga ulvae (Prokaryotes > Bacteria > Bacteroidota > Fulvivirga)
The steps and any description are KEGG's general ones. This genome's genes are matched to them by orthology.
Class: Metabolism > Carbohydrate metabolism

Propanoyl-CoA metabolism, propanoyl-CoA => succinyl-CoA (module M00741, partly present):
1. Propanoyl-CoA => (S)-Methylmalonyl-CoA. ATP + Propanoyl-CoA + HCO3- <=> ADP + Orthophosphate + (S)-Methylmalonyl-CoA (R01859, EC 6.4.1.3). Catalysed by propionyl-CoA carboxylase beta subunit: LVD17_13575.
2. (S)-Methylmalonyl-CoA <=> (R)-Methylmalonyl-CoA. (R)-Methylmalonyl-CoA <=> (S)-Methylmalonyl-CoA (R02765, EC 5.1.99.1). Catalysed by methylmalonyl-CoA/ethylmalonyl-CoA epimerase: mce (LVD17_15920).
3. (R)-Methylmalonyl-CoA <=> Succinyl-CoA (R00833, EC 5.4.99.2). Catalysed by methylmalonyl-CoA mutase: scpA (LVD17_14130), LVD17_14135.

Further reactions:
Propanoyl-CoA <=> Propenoyl-CoA. Electron-transferring flavoprotein + Propanoyl-CoA <=> Reduced electron-transferring flavoprotein + Propenoyl-CoA (R04432, EC 1.3.8.1). Catalysed by butyryl-CoA dehydrogenase: LVD17_07870.
Propenoyl-CoA <=> 3-Hydroxypropionyl-CoA. 3-Hydroxypropionyl-CoA <=> Propenoyl-CoA + H2O (R03045, EC 4.2.1.17). Catalysed by enoyl-CoA hydratase: LVD17_03980.
Propanoyl-CoA <=> Propionyladenylate. Propionyladenylate + CoA <=> AMP + Propanoyl-CoA (R00926, EC 6.2.1.1). Catalysed by acetyl-CoA synthetase: acs (LVD17_12815).
Propionyladenylate <=> Propanoate. ATP + Propanoate <=> Diphosphate + Propionyladenylate (R01354, EC 6.2.1.1). Catalysed by acetyl-CoA synthetase: acs.
Thiamin diphosphate + 2-Oxobutanoate => 2-(alpha-Hydroxypropyl)thiamine diphosphate. 2-Oxobutanoate + Thiamin diphosphate <=> 2-(alpha-Hydroxypropyl)thiamine diphosphate + CO2 (R10996, EC 1.2.4.4). Catalysed by 2-oxoisovalerate dehydrogenase E1 component: LVD17_06665, LVD17_18935.
2-(alpha-Hydroxypropyl)thiamine diphosphate + Enzyme N6-(lipoyl)lysine <=> Enzyme N6-(S-propyldihydrolipoyl)lysine + Thiamin diphosphate (R10997, EC 1.2.4.4). Catalysed by 2-oxoisovalerate dehydrogenase E1 component: LVD17_06665, LVD17_18935.
Enzyme N6-(dihydrolipoyl)lysine => Enzyme N6-(lipoyl)lysine. Enzyme N6-(dihydrolipoyl)lysine + NAD+ <=> Enzyme N6-(lipoyl)lysine + NADH + H+ (R07618, EC 1.8.1.4). Catalysed by dihydrolipoyl dehydrogenase: lpdA (LVD17_11220), lpdA (LVD17_11325), LVD17_18765, lpdA (LVD17_22965).
Acetyl-CoA => Malonyl-CoA. ATP + Acetyl-CoA + HCO3- <=> ADP + Orthophosphate + Malonyl-CoA (R00742, EC 6.4.1.2). Catalysed by acetyl-CoA carboxylase, biotin carboxylase subunit: accC (LVD17_01535), accC (LVD17_21740); acetyl-CoA carboxylase carboxyl transferase subunit alpha: LVD17_22085; acetyl-CoA carboxylase carboxyl transferase subunit beta: accD (LVD17_11260); acetyl-CoA carboxylase biotin carboxyl carrier protein: accB (LVD17_01530).
Succinate <=> Succinyl-CoA. ATP + Succinate + CoA <=> ADP + Orthophosphate + Succinyl-CoA (R00405, EC 6.2.1.5). Catalysed by succinyl-CoA synthetase alpha subunit: sucD (LVD17_14180); succinyl-CoA synthetase beta subunit: sucC (LVD17_25420).
2-Hydroxybutanoic acid <=> 2-Oxobutanoate. 2-Hydroxybutanoic acid + NAD+ <=> 2-Oxobutanoate + NADH + H+ (R01000, EC 1.1.1.27). Catalysed by L-lactate dehydrogenase: LVD17_21455.
Glycerone phosphate => Methylglyoxal. Glycerone phosphate <=> Methylglyoxal + Orthophosphate (R01016, EC 4.2.3.3). Catalysed by methylglyoxal synthase: LVD17_25160.
